Protein translocation > chloroplast > inner envelope Sec2 post-import insertion system
Secale cereale, MapMan bin assignment (PLAZA 5.0)

Identifier: 23.1.4
Parent bin: Protein translocation > chloroplast
Child terms with annotated genes: Protein translocation > chloroplast > inner envelope Sec2 post-import insertion system > component SecA2 (1); Protein translocation > chloroplast > inner envelope Sec2 post-import insertion system > component SecY2 (2); Protein translocation > chloroplast > inner envelope Sec2 post-import insertion system > component SecE2 (2)

Protein translocation > chloroplast > inner envelope Sec2 post-import insertion system > component SecA2 (1):
- GWHGASIY019111

Protein translocation > chloroplast > inner envelope Sec2 post-import insertion system > component SecY2 (2):
GWHGASIY003300 GWHGASIY043008

Protein translocation > chloroplast > inner envelope Sec2 post-import insertion system > component SecE2 (2):
GWHGASIY026419 GWHGASIY026425
